Selenocysteinyl-tRNA(Sec) biosynthesis in Pelecanoides urinatrix

Class: Aminoacyl-tRNA biosynthesis. Proteins placed by automatic annotation (unreviewed entries).

Sub-pathway: selenocysteinyl-tRNA(Sec) from L-seryl-tRNA(Sec) (archaeal/eukaryal route)
Step 2 of 2: O-phospho-L-seryl-tRNA(Sec):L-selenocysteinyl-tRNA synthase (EC 2.9.1.2). Genes: Sepsecs (PELURI_R02552, A0A7L3CF66)
  O-phospho-L-seryl-tRNA(Sec) + selenophosphate + H2O = L-selenocysteinyl-tRNA(Sec) + 2 phosphate [RHEA:25041]
